Pantothenate and CoA biosynthesis in Avrilella dinanensis
Subsystem of 2008672.3 (emmamglass/ProbioticsAndWomensHealth), a genome-scale metabolic model of Avrilella dinanensis. It holds 11 reactions and 10 genes.
The model file names no subsystems; reactions are grouped by the subsystem or pathway that their identifiers have in BiGG, VMH, KEGG or MetaCyc, so a group may be only a fragment of its pathway.
Identifiers like mpw:MPR_0615 are KEGG genes, often of other species, which seem to stand in for this genome's matching genes.

1. ATP:pantothenate 4'-phosphotransferase, EC 2.7.1.33, 2.7.1.34
   Pantetheine + ATP <=> Phosphopantetheine + ADP + H+  (cytosol)
   Genes: mpw:MPR_0615

2. Pantetheine-Phosphate Adenylyltransferase, EC 2.7.7.3
   ATP + Phosphopantetheine => Dephospho-CoA + PPi  (cytosol)
   Genes: mpw:MPR_0765

3. Dephospho-Coa Kinase, EC 2.7.1.24
   ATP + Dephospho-CoA => ADP + CoA + H+  (cytosol)
   Genes: pdt:Prede_1602 or svi:Svir_25920 or fpsz:AMR72_16920

4. [Acyl-carrier-protein] 4'-pantetheine-phosphohydrolase, EC 3.1.4.14
   H2O + ACP <=> apo-ACP + 2 H+ + Phosphopantetheine  (cytosol)
   Genes: fbr:FBFL15_1242

5. CoA:apo-[acyl-carrier-protein] pantetheinephosphotransferase, EC 2.7.8.-, 2.7.8.7
   CoA + apo-ACP <=> Adenosine 3-5-bisphosphate + ACP  (cytosol)
   Genes: fcm:BIW12_08250

6. ATP:pantothenate 4'-phosphotransferase, EC 2.7.1.33
   PAN + ATP <=> 4-phosphopantothenate + ADP + H+  (cytosol)
   Genes: mpw:MPR_0615

7. (R)-4'-Phosphopantothenate:L-Cysteine Ligase, EC 6.3.2.5
   4-phosphopantothenate + CTP + L-Cysteine => PPi + CMP + 2 H+ + (R)-4'-Phosphopantothenoyl-L-cysteine  (cytosol)
   Genes: fse:DI487_12150

8. ATP:pantothenate 4'-phosphotransferase, EC 2.7.1.33
   N-Pantothenoylcysteine + ATP <=> (R)-4'-Phosphopantothenoyl-L-cysteine + ADP + H+  (cytosol)
   Genes: mpw:MPR_0615

9. N-[(R)-4'-Phosphopantothenoyl]-L-cysteine carboxy-lyase, EC 4.1.1.36
   (R)-4'-Phosphopantothenoyl-L-cysteine + H+ => CO2 + Phosphopantetheine  (cytosol)
   Genes: fse:DI487_12150

10. (R)-Pantoate:NADP+ 2-oxidoreductase, EC 1.1.1.169
   Pantoate + NADP <=> 2-Dehydropantoate + NADPH + H+  (cytosol)
   Genes: ddf:DEFDS_2126

11. 3-CH3-2-OXOBUTANOATE-OH-CH3-XFER-RXN, EC 2.1.2.11
   H2O + 3-Methyl-2-oxobutanoate + 5-10-Methylenetetrahydrofolate <=> Tetrahydrofolate + 2-Dehydropantoate  (cytosol)
   Genes: fco:FCOL_01385

Genes: mpw:MPR_0615, fse:DI487_12150, mpw:MPR_0765, ddf:DEFDS_2126, pdt:Prede_1602, svi:Svir_25920, fpsz:AMR72_16920, fco:FCOL_01385, fbr:FBFL15_1242, fcm:BIW12_08250